One subsystem of EMBL GEMs Parapedobacter composti DSM 22900, a genome-scale metabolic model of Parapedobacter composti DSM 22900: 5 reactions and 3 genes.
The model file names no subsystems; reactions are grouped by the subsystem or pathway that their identifiers have in BiGG, VMH, KEGG or MetaCyc, so a group may be only a fragment of its pathway.

1. 3-hydroxyacyl-CoA dehydratase (3-hydroxyisobutyryl-CoA) (mitochondria), EC 4.2.1.17
   H2O + 2-Methylprop-2-enoyl-CoA => (S)-3-Hydroxyisobutyryl-CoA  (cytosol)

2. 2 Methylprop 2 enoyl CoA  2 Methylbut 2 enoyl CoA, EC 4.2.1.17
   H2O + Trans-2-Methylbut-2-enoyl-CoA <=> (S)-3-Hydroxy-2-methylbutyryl-CoA  (cytosol)
   Genes: WP_090973822.1

3. 3 hydroxyacyl CoA dehydrogenase  2 Methylacetoacetyl CoA, EC 1.1.1.35
   NAD+ + (S)-3-Hydroxy-2-methylbutyryl-CoA <=> H+ + NADH + 2-Methyl-3-acetoacetyl-CoA  (cytosol)
   Genes: WP_090973556.1

4. 2-Methylacetyl-CoA thiolase, EC 2.3.1.9
   CoA + 2-Methyl-3-acetoacetyl-CoA => Acetyl-CoA + Propanoyl-CoA  (cytosol)
   Genes: WP_090973555.1

5. 2-oxoisovalerate dehydrogenase (acylating; 3-methyl-2-oxopentanoate), EC 1.2.1.25
   (S)-3-Methyl-2-oxopentanoate + CoA + NAD+ => CO2 + NADH + 2-Methylbutanoyl-CoA  (cytosol)

Subsystem: Valine, leucine and isoleucine degradation